Organism: Desulfarculus baarsii DSM 2075. Proteins placed by automatic annotation (unreviewed entries).

Member. Genes: Deba_3272 (E1QM40), Deba_3273 (E1QM41)
  butanoate + acetyl-CoA = butanoyl-CoA + acetate [RHEA:30071]

Pathway: butanoate metabolism (lipid metabolism) in Desulfarculus baarsii DSM 2075.
